Propanoate metabolism - Colobus angolensis palliatus (Angola colobus)
KEGG pathway cang00640
Organism: Colobus angolensis palliatus (Angola colobus) (Eukaryotes > Animals > Mammals > Primates)
Derived from the reference map by orthology, which does not show that the pathway is active here.
Class: Metabolism > Carbohydrate metabolism

Propanoyl-CoA metabolism, propanoyl-CoA => succinyl-CoA (module M00741, complete in this genome):
1. Propanoyl-CoA => (S)-Methylmalonyl-CoA. ATP + Propanoyl-CoA + HCO3- <=> ADP + Orthophosphate + (S)-Methylmalonyl-CoA (R01859, EC 6.4.1.3). Catalysed by propionyl-CoA carboxylase alpha subunit: PCCA (105505869); propionyl-CoA carboxylase beta subunit: PCCB (105523361).
2. (S)-Methylmalonyl-CoA <=> (R)-Methylmalonyl-CoA. (R)-Methylmalonyl-CoA <=> (S)-Methylmalonyl-CoA (R02765, EC 5.1.99.1). Catalysed by methylmalonyl-CoA/ethylmalonyl-CoA epimerase: MCEE (105514069).
3. (R)-Methylmalonyl-CoA <=> Succinyl-CoA (R00833, EC 5.4.99.2). Catalysed by methylmalonyl-CoA mutase: MMUT (105524955).

Malonate semialdehyde pathway, propanoyl-CoA => acetyl-CoA (module M00013, partly present):
1. Propanoyl-CoA <=> Propenoyl-CoA. Electron-transferring flavoprotein + Propanoyl-CoA <=> Reduced electron-transferring flavoprotein + Propenoyl-CoA (R04432, EC 1.3.8.1). Catalysed by butyryl-CoA dehydrogenase: ACADS (105516351). Alternatively: Propanoyl-CoA + Oxygen <=> Propenoyl-CoA + Hydrogen peroxide (R12356, EC 1.3.3.6). Catalysed by acyl-CoA oxidase: ACOX1 (105515974), ACOX3 (105507037).
2. Propenoyl-CoA <=> 3-Hydroxypropionyl-CoA. 3-Hydroxypropionyl-CoA <=> Propenoyl-CoA + H2O (R03045, EC 4.2.1.17). Catalysed by enoyl-CoA hydratase: ECHS1 (105511805); enoyl-CoA hydratase / 3-hydroxyacyl-CoA dehydrogenase / 3,2-trans-enoyl-CoA isomerase: EHHADH (105514476); enoyl-CoA hydratase / long-chain 3-hydroxyacyl-CoA dehydrogenase: HADHA (105517670).
3. 3-Hydroxypropionyl-CoA => 3-Hydroxypropanoate. 3-Hydroxypropanoate + CoA <=> 3-Hydroxypropionyl-CoA + H2O (R03158, EC 3.1.2.4). Catalysed by 3-hydroxyisobutyryl-CoA hydrolase: HIBCH (105507784).
4. 3-Hydroxypropanoate <=> 3-Oxopropanoate. Reaction R01608. No gene is listed for this step.
5. 3-Oxopropanoate => Acetyl-CoA. 3-Oxopropanoate + CoA + NAD+ <=> Acetyl-CoA + CO2 + NADH + H+ (R00705, EC 1.2.1.18, 1.2.1.27). Catalysed by malonate-semialdehyde dehydrogenase (acetylating) / methylmalonate-semialdehyde dehydrogenase: ALDH6A1 (105517169). Alternatively: 3-Oxopropanoate + CoA + NADP+ <=> Acetyl-CoA + CO2 + NADPH + H+ (R00706, EC 1.2.1.18). Catalysed by malonate-semialdehyde dehydrogenase (acetylating) / methylmalonate-semialdehyde dehydrogenase: ALDH6A1.

Further reactions:
* Propanoyl-CoA <=> Propionyladenylate. Propionyladenylate + CoA <=> AMP + Propanoyl-CoA (R00926, EC 6.2.1.1, 6.2.1.17). Catalysed by acetyl-CoA synthetase: ACSS2 (105502564), ACSS1 (105519010); propionyl-CoA synthetase: ACSS3 (105506090).
* Propionyladenylate <=> Propanoate. ATP + Propanoate <=> Diphosphate + Propionyladenylate (R01354, EC 6.2.1.1, 6.2.1.17). Catalysed by acetyl-CoA synthetase: ACSS2, ACSS1; propionyl-CoA synthetase: ACSS3.
* Thiamin diphosphate + 2-Oxobutanoate => 2-(alpha-Hydroxypropyl)thiamine diphosphate. 2-Oxobutanoate + Thiamin diphosphate <=> 2-(alpha-Hydroxypropyl)thiamine diphosphate + CO2 (R10996, EC 1.2.4.4). Catalysed by 2-oxoisovalerate dehydrogenase E1 component subunit alpha: BCKDHA (105507832); 2-oxoisovalerate dehydrogenase E1 component subunit beta: BCKDHB (105517660).
* 2-(alpha-Hydroxypropyl)thiamine diphosphate + Enzyme N6-(lipoyl)lysine <=> Enzyme N6-(S-propyldihydrolipoyl)lysine + Thiamin diphosphate (R10997, EC 1.2.4.4). Catalysed by 2-oxoisovalerate dehydrogenase E1 component subunit alpha: BCKDHA; 2-oxoisovalerate dehydrogenase E1 component subunit beta: BCKDHB.
* Enzyme N6-(S-propyldihydrolipoyl)lysine => Enzyme N6-(dihydrolipoyl)lysine + Propanoyl-CoA. Propanoyl-CoA + Enzyme N6-(dihydrolipoyl)lysine <=> CoA + Enzyme N6-(S-propyldihydrolipoyl)lysine (R10998, EC 2.3.1.168). Catalysed by 2-oxoisovalerate dehydrogenase E2 component (dihydrolipoyl transacylase): DBT (105506893).
* Enzyme N6-(dihydrolipoyl)lysine => Enzyme N6-(lipoyl)lysine. Enzyme N6-(dihydrolipoyl)lysine + NAD+ <=> Enzyme N6-(lipoyl)lysine + NADH + H+ (R07618, EC 1.8.1.4). Catalysed by dihydrolipoyl dehydrogenase: DLD (105516116).
* beta-Alanine <=> 3-Oxopropanoate. beta-Alanine + 2-Oxoglutarate <=> 3-Oxopropanoate + L-Glutamate (R00908, EC 2.6.1.19). Catalysed by 4-aminobutyrate aminotransferase / (S)-3-amino-2-methylpropionate transaminase: ABAT (105525699).
* Acetyl-CoA => Malonyl-CoA. ATP + Acetyl-CoA + HCO3- <=> ADP + Orthophosphate + Malonyl-CoA (R00742, EC 6.4.1.2). Catalysed by acetyl-CoA carboxylase / biotin carboxylase 2: ACACB (105508229); acetyl-CoA carboxylase / biotin carboxylase 1: ACACA (105520050).
* (S)-Methylmalonyl-CoA => Propanoyl-CoA. (S)-Methylmalonyl-CoA <=> Propanoyl-CoA + CO2 (R00923, EC 4.1.1.-). Catalysed by ethylmalonyl-CoA/methylmalonyl-CoA decarboxylase: ECHDC1 (105525884).
* (S)-Methylmalonate semialdehyde => Propanoyl-CoA. (S)-Methylmalonate semialdehyde + CoA + NAD+ <=> Propanoyl-CoA + CO2 + NADH + H+ (R00935, EC 1.2.1.27). Catalysed by malonate-semialdehyde dehydrogenase (acetylating) / methylmalonate-semialdehyde dehydrogenase: ALDH6A1.
* Succinate <=> Succinyl-CoA. GTP + Succinate + CoA <=> GDP + Orthophosphate + Succinyl-CoA (R00432, EC 6.2.1.4). Catalysed by succinyl-CoA synthetase alpha subunit: SUCLG1 (105527491); succinyl-CoA synthetase beta subunit: SUCLG2 (105515366), SUCLA2 (105510092).
* 2-Hydroxybutanoic acid <=> 2-Oxobutanoate. 2-Hydroxybutanoic acid + NAD+ <=> 2-Oxobutanoate + NADH + H+ (R01000, EC 1.1.1.27). Catalysed by L-lactate dehydrogenase: 105501671, LDHA (105508586), 105508587, LDHAL6A (105508588), LDHAL6B (105510609), 105526359, 105507160, LDHB (105521058).

Compounds on the reference map, across all species:
Acetyl-CoA; Succinate; Thiamin diphosphate; Malonyl-CoA; Succinyl-CoA; beta-Alanine; Propanoyl-CoA; 2-Oxobutanoate; Glycerone phosphate; Propanoate; (S)-Lactate; 3-Oxopropanoate; (S)-Lactaldehyde; Propanal; Acrylic acid; Methylglyoxal; Propane-1,2-diol; (S)-Methylmalonyl-CoA; Propynoate; Lactoyl-CoA; Propenoyl-CoA; 3-Hydroxypropanoate; (R)-Methylmalonyl-CoA; Methylmalonate; 2-Methylcitrate; beta-Alanyl-CoA; Propanoyl phosphate; (Z)-But-2-ene-1,2,3-tricarboxylate; (2S,3R)-3-Hydroxybutane-1,2,3-tricarboxylate; Hydroxyacetone; 3-Hydroxypropionyl-CoA; Propane-1-ol; Propionyladenylate; 2-Hydroxybutanoic acid; 3-Oxopropionyl-CoA; (S)-Methylmalonate semialdehyde; Enzyme N6-(lipoyl)lysine; Enzyme N6-(dihydrolipoyl)lysine; 2-(alpha-Hydroxypropyl)thiamine diphosphate; Enzyme N6-(S-propyldihydrolipoyl)lysine; 2-Methyl-trans-aconitate

Modules complete in this genome:
* Propanoyl-CoA metabolism, propanoyl-CoA => succinyl-CoA (M00741)

Related pathways:
* Glycolysis / Gluconeogenesis; Citrate cycle (TCA cycle); Glycine, serine and threonine metabolism; Cysteine and methionine metabolism; Valine, leucine and isoleucine degradation; beta-Alanine metabolism; Pyruvate metabolism; Pantothenate and CoA biosynthesis
